# Vesicle trafficking > post-Golgi trafficking > vesicle tethering > RAB5-RAB7-dependent pathway > MON1-CCZ1 RAB7 nucleotide exchange factor complex > component CCZ1

Organism: Aegilops tauschii
Source: MapMan bin assignment (PLAZA 5.0)

Genes assigned to this bin (1):
- AET5Gv20125600

Identifier: 22.3.4.5.5.2
Parent bin: Vesicle trafficking > post-Golgi trafficking > vesicle tethering > RAB5-RAB7-dependent pathway > MON1-CCZ1 RAB7 nucleotide exchange factor complex
